One subsystem of EMBL GEMs Salinarimonas rosea DSM 21201, a genome-scale metabolic model of Salinarimonas rosea DSM 21201: 4 reactions and 7 genes.
The model file names no subsystems; reactions are grouped by the subsystem or pathway that their identifiers have in BiGG, VMH, KEGG or MetaCyc, so a group may be only a fragment of its pathway.

- Allantoin + H2O → Allantoate + H+ in the cytosol. Allantoinase (EC 3.5.2.5), encoded by WP_029029782.1 or WP_029030339.1 or WP_029031853.1 or WP_052341361.1.
- CO2 + 5,10-Methylenetetrahydrofolate + Nicotinamide adenine dinucleotide - reduced + Ammonium → Glycine + Nicotinamide adenine dinucleotide + 5,6,7,8-Tetrahydrofolate in the cytosol. GLYCL 2 (EC 2.1.2.10), encoded by WP_029030346.1 or WP_029030464.1.
- CO2 + H2O ⇌ Carbonic acid in the cytosol. Carboxylic acid dissociation, encoded by WP_029032198.1.
- 2 H+ + H2O + (-)-Ureidoglycolate → CO2 + Glyoxylate + 2 Ammonium in the cytosol. Ureidoglycolate hydrolase (EC 3.5.3.19), no gene assigned.

Subsystem: Nitrogen metabolism